# Novobiocin biosynthesis - Candidatus Annandia pinicola
KEGG pathway apin00401
Organism: Candidatus Annandia pinicola (Prokaryotes > Bacteria > Enterobacteria > Annandia)
The steps and any description are KEGG's general ones. This genome's genes are matched to them by orthology.
Only part of this genome's gene assignments is listed here.
Class: Metabolism > Biosynthesis of other secondary metabolites

[Reactions]
- Prephenate => 3-(4-Hydroxyphenyl)pyruvate. Prephenate + NAD+ <=> 3-(4-Hydroxyphenyl)pyruvate + CO2 + NADH + H+ (R01728, EC 1.3.1.12). Catalysed by chorismate mutase / prephenate dehydrogenase: tyrA (GFK87_00218).
